One subsystem of Photobacterium_phosphoreum_S20_bc16_testmultiplegenomes (TheMEMOLab/SalmonMicrobialGenomeAtlas_SMGA), a genome-scale metabolic model of Photobacterium phosphoreum: 19 reactions and 35 genes.
The model file names no subsystems; reactions are grouped by the subsystem or pathway that their identifiers have in BiGG, VMH, KEGG or MetaCyc, so a group may be only a fragment of its pathway.

reaction | equation | compartment | EC | gene rule | PMID
ATP oxaloacetate carboxy lyase transphosphorylatingphosphoenolpyruvate forming | ATP + Oxaloacetate → ADP + CO2 + Phosphoenolpyruvate | cytosol | 4.1.1.49 | Photobacterium_phosphoreum_S20_bc16__testmultiplegenomes.RAST.CDS.1662 | -
ATP pyruvate 2 O phosphotransferase | H+ + ADP + Phosphoenolpyruvate → ATP + Pyruvate | cytosol | 2.7.1.40 | Photobacterium_phosphoreum_S20_bc16__testmultiplegenomes.RAST.CDS.4467 or Photobacterium_phosphoreum_S20_bc16__testmultiplegenomes.RAST.CDS.1457 or Photobacterium_phosphoreum_S20_bc16__testmultiplegenomes.RAST.CDS.716 | -
pyruvate thiamin diphosphate acetaldehydetransferase decarboxylating | H+ + Pyruvate + Thiamine diphosphate → CO2 + Hydroxy ethyl Thiamin diphosphate | cytosol | 1.2.4.1, 2.2.1.6, 4.1.1.1 | Photobacterium_phosphoreum_S20_bc16__testmultiplegenomes.RAST.CDS.2981 or ((Photobacterium_phosphoreum_S20_bc16__testmultiplegenomes.RAST.CDS.1460 or Photobacterium_phosphoreum_S20_bc16__testmultiplegenomes.RAST.CDS.1758) and (Photobacterium_phosphoreum_S20_bc16__testmultiplegenomes.RAST.CDS.1757 or Photobacterium_phosphoreum_S20_bc16__testmultiplegenomes.RAST.CDS.1461)) or Photobacterium_phosphoreum_S20_bc16__testmultiplegenomes.RAST.CDS.3840 or Photobacterium_phosphoreum_S20_bc16__testmultiplegenomes.RAST.CDS.2173 | -
R00755 | Hydroxy ethyl Thiamin diphosphate → Thiamine diphosphate + Acetaldehyde | cytosol | 4.1.1.1 | Photobacterium_phosphoreum_S20_bc16__testmultiplegenomes.RAST.CDS.3840 | -
Acetaldehyde NAD plus oxidoreductase | H2O + Nicotinamide adenine dinucleotide + Acetaldehyde → 2 H+ + Nicotinamide adenine dinucleotide - reduced + Acetate | cytosol | 1.2.1.3, 1.2.1.5 | Photobacterium_phosphoreum_S20_bc16__testmultiplegenomes.RAST.CDS.3291 | -
Acetate CoA ligase AMP forming | ATP + Coenzyme A + Acetate → H+ + Diphosphate + AMP + Acetyl-CoA | cytosol | 6.2.1.1 | Photobacterium_phosphoreum_S20_bc16__testmultiplegenomes.RAST.CDS.1586 or Photobacterium_phosphoreum_S20_bc16__testmultiplegenomes.RAST.CDS.1585 | -
Acetaldehyde NADP plus oxidoreductase | H2O + Nicotinamide adenine dinucleotide phosphate + Acetaldehyde → 2 H+ + Nicotinamide adenine dinucleotide phosphate - reduced + Acetate | cytosol | 1.2.1.3, 1.2.1.4, 1.2.1.5 | Photobacterium_phosphoreum_S20_bc16__testmultiplegenomes.RAST.CDS.2476 or Photobacterium_phosphoreum_S20_bc16__testmultiplegenomes.RAST.CDS.3898 or Photobacterium_phosphoreum_S20_bc16__testmultiplegenomes.RAST.CDS.4127 | -
ethanol NAD plus oxidoreductase | Nicotinamide adenine dinucleotide + Ethanol ⇌ H+ + Nicotinamide adenine dinucleotide - reduced + Acetaldehyde | cytosol | 1.1.1.1, 1.1.1.71 | Photobacterium_phosphoreum_S20_bc16__testmultiplegenomes.RAST.CDS.832 or Photobacterium_phosphoreum_S20_bc16__testmultiplegenomes.RAST.CDS.791 or Photobacterium_phosphoreum_S20_bc16__testmultiplegenomes.RAST.CDS.2224 or Photobacterium_phosphoreum_S20_bc16__testmultiplegenomes.RAST.CDS.2235 or Photobacterium_phosphoreum_S20_bc16__testmultiplegenomes.RAST.CDS.3886 or Photobacterium_phosphoreum_S20_bc16__testmultiplegenomes.RAST.CDS.3885 | -
R03270 | Hydroxy ethyl Thiamin diphosphate + Lipoamide → Thiamine diphosphate + S-Acetyldihydrolipoamide | cytosol | 1.2.4.1 | Photobacterium_phosphoreum_S20_bc16__testmultiplegenomes.RAST.CDS.2173 | -
acetyl CoA enzyme N6 dihydrolipoyllysine S acetyltransferase | Coenzyme A + S-Acetyldihydrolipoamide → Acetyl-CoA + Dihydrolipoamide | cytosol | 2.3.1.12 | Photobacterium_phosphoreum_S20_bc16__testmultiplegenomes.RAST.CDS.2174 | -
S Lactate NAD plus oxidoreductase | Nicotinamide adenine dinucleotide + L-Lactate ⇌ H+ + Pyruvate + Nicotinamide adenine dinucleotide - reduced | cytosol | 1.1.1.27 | Photobacterium_phosphoreum_S20_bc16__testmultiplegenomes.RAST.CDS.268 | -
2 phospho D glycerate hydro lyase phosphoenolpyruvate forming | D-Glycerate 2-phosphate ⇌ H2O + Phosphoenolpyruvate | cytosol | 4.2.1.11 | Photobacterium_phosphoreum_S20_bc16__testmultiplegenomes.RAST.CDS.2279 | -
alpha D Glucose 1 phosphate 1 6 phosphomutase | D-Glucose 1-phosphate ⇌ D-Glucose 6-phosphate | cytosol | 5.4.2.2, 5.4.2.5 | Photobacterium_phosphoreum_S20_bc16__testmultiplegenomes.RAST.CDS.891 | -
D glyceraldehyde 3 phosphate aldose ketose isomerase | Glyceraldehyde 3-phosphate ⇌ Dihydroxyacetone phosphate | cytosol | 5.3.1.1 | Photobacterium_phosphoreum_S20_bc16__testmultiplegenomes.RAST.CDS.1969 | -
D glyceraldehyde 3 phosphate NAD plus oxidoreductase phosphorylating | Phosphate + Nicotinamide adenine dinucleotide + Glyceraldehyde 3-phosphate ⇌ H+ + Nicotinamide adenine dinucleotide - reduced + 3-Phospho-D-glyceroyl phosphate | cytosol | 1.2.1.12, 1.2.1.59 | Photobacterium_phosphoreum_S20_bc16__testmultiplegenomes.RAST.CDS.2650 or Photobacterium_phosphoreum_S20_bc16__testmultiplegenomes.RAST.CDS.3024 | -
ATP 3 phospho D glycerate 1 phosphotransferase | ATP + 3-Phospho-D-glycerate ⇌ ADP + 3-Phospho-D-glyceroyl phosphate | cytosol | 2.7.2.3 | Photobacterium_phosphoreum_S20_bc16__testmultiplegenomes.RAST.CDS.2239 | -
2 Phospho D glycerate 2 3 phosphomutase | D-Glycerate 2-phosphate ⇌ 3-Phospho-D-glycerate | cytosol | 5.4.2.1, 5.4.2.11, 5.4.2.12 | Photobacterium_phosphoreum_S20_bc16__testmultiplegenomes.RAST.CDS.420 or Photobacterium_phosphoreum_S20_bc16__testmultiplegenomes.RAST.CDS.1956 | -
D glucose 1 epimerase | D-Glucose ⇌ glc_bD | cytosol | 5.1.3.3 | Photobacterium_phosphoreum_S20_bc16__testmultiplegenomes.RAST.CDS.3055 | -
beta D Glucose 6 phosphate ketol isomerase | Beta D glucose 6 phosphate ⇌ D-Fructose 6-phosphate | cytosol | 5.3.1.9 | Photobacterium_phosphoreum_S20_bc16__testmultiplegenomes.RAST.CDS.1531 | -

Genes: Photobacterium_phosphoreum_S20_bc16__testmultiplegenomes.RAST.CDS.2981, Photobacterium_phosphoreum_S20_bc16__testmultiplegenomes.RAST.CDS.1460, Photobacterium_phosphoreum_S20_bc16__testmultiplegenomes.RAST.CDS.1758, Photobacterium_phosphoreum_S20_bc16__testmultiplegenomes.RAST.CDS.1757, Photobacterium_phosphoreum_S20_bc16__testmultiplegenomes.RAST.CDS.1461, Photobacterium_phosphoreum_S20_bc16__testmultiplegenomes.RAST.CDS.3840, Photobacterium_phosphoreum_S20_bc16__testmultiplegenomes.RAST.CDS.2173, Photobacterium_phosphoreum_S20_bc16__testmultiplegenomes.RAST.CDS.4467, Photobacterium_phosphoreum_S20_bc16__testmultiplegenomes.RAST.CDS.1457, Photobacterium_phosphoreum_S20_bc16__testmultiplegenomes.RAST.CDS.716, Photobacterium_phosphoreum_S20_bc16__testmultiplegenomes.RAST.CDS.1586, Photobacterium_phosphoreum_S20_bc16__testmultiplegenomes.RAST.CDS.1585, Photobacterium_phosphoreum_S20_bc16__testmultiplegenomes.RAST.CDS.1662, Photobacterium_phosphoreum_S20_bc16__testmultiplegenomes.RAST.CDS.2279, Photobacterium_phosphoreum_S20_bc16__testmultiplegenomes.RAST.CDS.268, Photobacterium_phosphoreum_S20_bc16__testmultiplegenomes.RAST.CDS.3291, Photobacterium_phosphoreum_S20_bc16__testmultiplegenomes.RAST.CDS.2476, Photobacterium_phosphoreum_S20_bc16__testmultiplegenomes.RAST.CDS.3898, Photobacterium_phosphoreum_S20_bc16__testmultiplegenomes.RAST.CDS.4127, Photobacterium_phosphoreum_S20_bc16__testmultiplegenomes.RAST.CDS.832, Photobacterium_phosphoreum_S20_bc16__testmultiplegenomes.RAST.CDS.791, Photobacterium_phosphoreum_S20_bc16__testmultiplegenomes.RAST.CDS.2224, Photobacterium_phosphoreum_S20_bc16__testmultiplegenomes.RAST.CDS.2235, Photobacterium_phosphoreum_S20_bc16__testmultiplegenomes.RAST.CDS.3886, Photobacterium_phosphoreum_S20_bc16__testmultiplegenomes.RAST.CDS.3885, Photobacterium_phosphoreum_S20_bc16__testmultiplegenomes.RAST.CDS.891, Photobacterium_phosphoreum_S20_bc16__testmultiplegenomes.RAST.CDS.1969, Photobacterium_phosphoreum_S20_bc16__testmultiplegenomes.RAST.CDS.2650, Photobacterium_phosphoreum_S20_bc16__testmultiplegenomes.RAST.CDS.3024, Photobacterium_phosphoreum_S20_bc16__testmultiplegenomes.RAST.CDS.2239, Photobacterium_phosphoreum_S20_bc16__testmultiplegenomes.RAST.CDS.420, Photobacterium_phosphoreum_S20_bc16__testmultiplegenomes.RAST.CDS.1956, Photobacterium_phosphoreum_S20_bc16__testmultiplegenomes.RAST.CDS.3055, Photobacterium_phosphoreum_S20_bc16__testmultiplegenomes.RAST.CDS.2174, Photobacterium_phosphoreum_S20_bc16__testmultiplegenomes.RAST.CDS.1531

Subsystem: Glycolysis / Gluconeogenesis